Ubiquinone biosynthesis in Comamonas aquatica DA1877

Class: Cofactor biosynthesis. Proteins placed by automatic annotation (unreviewed entries).

Member: 4-hydroxybenzoate polyprenyltransferase (EC 2.5.1.39). Genes: ubiA (AX13_02370, A0A014P1B8)
  all-trans-octaprenyl diphosphate + 4-hydroxybenzoate = 4-hydroxy-3-(all-trans-octaprenyl)benzoate + diphosphate [RHEA:27782]
Member: 2-methoxy-6-polyprenyl-1,4-benzoquinol methylase (EC 2.1.1.201); demethylmenaquinone methyltransferase (EC 2.1.1.163). Genes: ubiE (AX13_13005, A0A014NNK6)
  a 2-methoxy-6-(all-trans-polyprenyl)benzene-1,4-diol + S-adenosyl-L-methionine = a 5-methoxy-2-methyl-3-(all-trans-polyprenyl)benzene-1,4-diol + S-adenosyl-L-homocysteine + H(+) [RHEA:28286]
  a 2-demethylmenaquinol + S-adenosyl-L-methionine = a menaquinol + S-adenosyl-L-homocysteine + H(+) [RHEA:42640]
Member: 3-demethylubiquinol 3-O-methyltransferase (EC 2.1.1.64); 2-polyprenyl-6-hydroxyphenol methylase (EC 2.1.1.222). Genes: ubiG (AX13_09250, A0A014NHJ0)
  a 3-demethylubiquinol + S-adenosyl-L-methionine = a ubiquinol + S-adenosyl-L-homocysteine + H(+) [RHEA:44380]
  a 3-(all-trans-polyprenyl)benzene-1,2-diol + S-adenosyl-L-methionine = a 2-methoxy-6-(all-trans-polyprenyl)phenol + S-adenosyl-L-homocysteine + H(+) [RHEA:31411]
Other members. Genes: ubiB (AX13_13020, A0A014MH15), AX13_06675 (A0A014MI92)
